One subsystem of EMBL GEMs Rathayibacter toxicus WAC3373, a genome-scale metabolic model of Rathayibacter toxicus WAC3373: 104 reactions and 36 genes.
The model file names no subsystems; reactions are grouped by the subsystem or pathway that their identifiers have in BiGG, VMH, KEGG or MetaCyc, so a group may be only a fragment of its pathway.

1. 3-oxoacyl-[acyl-carrier-protein] reductase (n-C4:0), EC 1.1.1.100
   Acetoacetyl-ACP + H+ + NADPH <-> (3R)-3-Hydroxyacyl-[acyl-carrier protein] + NADP+  (cytosol)
   Genes: AYW78_RS07510 [WP_027692288_1]

2. 3-hydroxyacyl-[acyl-carrier-protein] dehydratase (n-C4:0), EC 4.2.1.58
   (3R)-3-Hydroxyacyl-[acyl-carrier protein] -> But-2-enoyl-[acyl-carrier protein] + H2O  (cytosol)

3. Enoyl-[acyl-carrier-protein] reductase (NADH) (n-C4:0), EC 2.3.1.-
   But-2-enoyl-[acyl-carrier protein] + H+ + NADH -> Butyryl-ACP (n-C4:0ACP) + NAD+  (cytosol)

4. 3-oxoacyl-[acyl-carrier-protein] synthase (n-C6:0), EC 2.3.1.86
   Butyryl-ACP (n-C4:0ACP) + H+ + Malonyl-[acyl-carrier protein] -> 3-Oxohexanoyl-[acyl-carrier protein] + Acyl carrier protein + CO2  (cytosol)
   Genes: AYW78_RS06305 [WP_027691201_1] or AYW78_RS04225 [WP_042734153_1] or AYW78_RS04140 [WP_042734158_1]

5. 3-oxoacyl-[acyl-carrier-protein] reductase (n-C6:0), EC 2.3.1.86
   3-Oxohexanoyl-[acyl-carrier protein] + H+ + NADPH <-> (R)-3-Hydroxyhexanoyl-[acyl-carrier protein] + NADP+  (cytosol)
   Genes: AYW78_RS07510 [WP_027692288_1]

6. Acyl-[acyl-carrier-protein] synthetase (n-C14:0), EC 6.2.1.20
   Acyl carrier protein + ATP + Tetradecanoate (n-C14:0) -> AMP + Myristoyl-ACP (n-C14:0ACP) + Diphosphate  (cytosol)
   Genes: AYW78_RS01425 [WP_082038219_1]

7. 3-oxoacyl-[acyl-carrier-protein] synthase (n-C16:0), EC 2.3.1.86
   H+ + Malonyl-[acyl-carrier protein] + Myristoyl-ACP (n-C14:0ACP) -> 3-Oxohexadecanoyl-[acyl-carrier protein] + Acyl carrier protein + CO2  (cytosol)
   Genes: AYW78_RS06305 [WP_027691201_1] or AYW78_RS04225 [WP_042734153_1] or AYW78_RS04140 [WP_042734158_1]

8. 3-oxoacyl-[acyl-carrier-protein] reductase (n-C16:0), EC 2.3.1.86
   3-Oxohexadecanoyl-[acyl-carrier protein] + H+ + NADPH <-> R-3-hydroxypalmitoyl-[acyl-carrier protein] + NADP+  (cytosol)
   Genes: AYW78_RS07510 [WP_027692288_1]

9. 3-hydroxyacyl-[acyl-carrier-protein] dehydratase (n-C16:0), EC 4.2.1.59
   R-3-hydroxypalmitoyl-[acyl-carrier protein] -> H2O + Trans-Hexadec-2-enoyl-[acyl-carrier protein]  (cytosol)

10. Enoyl-[acyl-carrier-protein] reductase (NADH) (n-C16:0), EC 1.3.1.9
   H+ + NADH + Trans-Hexadec-2-enoyl-[acyl-carrier protein] -> NAD+ + Palmitoyl-ACP (n-C16:0ACP)  (cytosol)

11. 3-oxoacyl-[acyl-carrier-protein] synthase (n-C18:0), EC 2.3.1.41
   H+ + Malonyl-[acyl-carrier protein] + Palmitoyl-ACP (n-C16:0ACP) -> 3-Oxooctadecanoyl-[acyl-carrier protein] + Acyl carrier protein + CO2  (cytosol)
   Genes: AYW78_RS06305 [WP_027691201_1] or AYW78_RS04225 [WP_042734153_1] or AYW78_RS04140 [WP_042734158_1]

12. 3-oxoacyl-[acyl-carrier-protein] reductase (n-C18:0), EC 1.1.1.100
   3-Oxooctadecanoyl-[acyl-carrier protein] + H+ + NADPH <-> (R)-3-Hydroxyoctadecanoyl-[acyl-carrier protein] + NADP+  (cytosol)
   Genes: AYW78_RS07510 [WP_027692288_1]

13. 3-hydroxyacyl-[acyl-carrier-protein] dehydratase (n-C18:0), EC 4.2.1.61
   (R)-3-Hydroxyoctadecanoyl-[acyl-carrier protein] -> H2O + Trans-octadec-2-enoyl-[acyl-carrier protein]  (cytosol)

14. Enoyl-[acyl-carrier-protein] reductase (NADH) (n-C18:0), EC 1.3.1.9
   H+ + NADH + Trans-octadec-2-enoyl-[acyl-carrier protein] -> NAD+ + Octadecanoyl-ACP (n-C18:0ACP)  (cytosol)

15. Acyl-[acyl-carrier-protein] synthetase  (n-C14:1), EC 6.2.1.20
   Acyl carrier protein + ATP + Tetradecenoate (n-C14:1) -> AMP + Diphosphate + Cis-tetradec-7-enoyl-[acyl-carrier protein] (n-C14:1)  (cytosol)
   Genes: AYW78_RS01425 [WP_082038219_1]

16. 3-oxoacyl-[acyl-carrier-protein] synthase (n-C16:1), EC 2.3.1.41
   H+ + Malonyl-[acyl-carrier protein] + Cis-tetradec-7-enoyl-[acyl-carrier protein] (n-C14:1) -> 3-oxo-cis-palm-9-eoyl-[acyl-carrier protein] + Acyl carrier protein + CO2  (cytosol)
   Genes: AYW78_RS06305 [WP_027691201_1] or AYW78_RS04225 [WP_042734153_1]

17. 3-oxoacyl-[acyl-carrier-protein] reductase (n-C16:1), EC 1.1.1.100
   3-oxo-cis-palm-9-eoyl-[acyl-carrier protein] + H+ + NADPH -> (R)-3-hydroxy-cis-palm-9-eoyl-[acyl-carrier protein] + NADP+  (cytosol)
   Genes: AYW78_RS07510 [WP_027692288_1]

18. 3-hydroxyacyl-[acyl-carrier-protein] dehydratase (n-C16:1), EC 4.2.1.61
   (R)-3-hydroxy-cis-palm-9-eoyl-[acyl-carrier protein] -> H2O + Trans-3-cis-9-palmitoleoyl-[acyl-carrier protein]  (cytosol)

19. Enoyl-[acyl-carrier-protein] reductase (NADH) (n-C16:1), EC 1.3.1.9
   H+ + NADH + Trans-3-cis-9-palmitoleoyl-[acyl-carrier protein] -> Cis-hexadec-9-enoyl-[acyl-carrier protein] (n-C16:1) + NAD+  (cytosol)

20. 3-oxoacyl-[acyl-carrier-protein] synthase (n-C18:1), EC 2.3.1.179
   H+ + Cis-hexadec-9-enoyl-[acyl-carrier protein] (n-C16:1) + Malonyl-[acyl-carrier protein] -> 3-oxo-cis-vacc-11-enoyl-[acyl-carrier protein] + Acyl carrier protein + CO2  (cytosol)
   Genes: AYW78_RS06305 [WP_027691201_1] or AYW78_RS04225 [WP_042734153_1] or AYW78_RS04140 [WP_042734158_1]

21. 3-oxoacyl-[acyl-carrier-protein] reductase (n-C18:1), EC 1.1.1.100
   3-oxo-cis-vacc-11-enoyl-[acyl-carrier protein] + H+ + NADPH -> (R)-3-hydroxy-cis-vacc-11-enoyl-[acyl-carrier protein] + NADP+  (cytosol)
   Genes: AYW78_RS07510 [WP_027692288_1]

22. 3-hydroxyacyl-[acyl-carrier-protein] dehydratase (n-C18:1), EC 4.2.1.61
   (R)-3-hydroxy-cis-vacc-11-enoyl-[acyl-carrier protein] -> H2O + Trans-3-cis-11-vacceoyl-[acyl-carrier protein]  (cytosol)

23. Enoyl-[acyl-carrier-protein] reductase (NADH) (n-C18:1), EC 1.3.1.9
   H+ + NADH + Trans-3-cis-11-vacceoyl-[acyl-carrier protein] -> NAD+ + Cis-octadec-11-enoyl-[acyl-carrier protein] (n-C18:1)  (cytosol)

24. Acyl-[acyl-carrier-protein] synthetase  (n-C16:0), EC 6.2.1.20
   Acyl carrier protein + ATP + Hexadecanoate (n-C16:0) -> AMP + Palmitoyl-ACP (n-C16:0ACP) + Diphosphate  (cytosol)
   Genes: AYW78_RS01425 [WP_082038219_1]

25. Acyl-[acyl-carrier-protein] synthetase  (n-C16:1)
   Acyl carrier protein + ATP + Hexadecenoate (n-C16:1) -> AMP + Cis-hexadec-9-enoyl-[acyl-carrier protein] (n-C16:1) + Diphosphate  (cytosol)
   Genes: AYW78_RS01425 [WP_082038219_1]

26. Acyl-[acyl-carrier-protein] synthetase  (n-C18:1)
   Acyl carrier protein + ATP + Octadecenoate (n-C18:1) -> AMP + Cis-octadec-11-enoyl-[acyl-carrier protein] (n-C18:1) + Diphosphate  (cytosol)
   Genes: AYW78_RS01425 [WP_082038219_1]

27. Acyl-[acyl-carrier-protein] synthetase  (n-C18:0), EC 6.2.1.20
   Acyl carrier protein + ATP + Octadecanoate (n-C18:0) -> AMP + Octadecanoyl-ACP (n-C18:0ACP) + Diphosphate  (cytosol)
   Genes: AYW78_RS01425 [WP_082038219_1]

28. Acyl-[acyl-carrier-protein] synthetase  (n-C12:0), EC 6.2.1.
   Acyl carrier protein + ATP + Dodecanoate (n-C12:0) -> AMP + Dodecanoyl-ACP (n-C12:0ACP) + Diphosphate  (cytosol)
   Genes: AYW78_RS01425 [WP_082038219_1]

29. 3-oxoacyl-[acyl-carrier-protein] synthase (n-C14:0), EC 2.3.1.86
   Dodecanoyl-ACP (n-C12:0ACP) + H+ + Malonyl-[acyl-carrier protein] -> 3-Oxotetradecanoyl-[acyl-carrier protein] + Acyl carrier protein + CO2  (cytosol)
   Genes: AYW78_RS06305 [WP_027691201_1] or AYW78_RS04225 [WP_042734153_1] or AYW78_RS04140 [WP_042734158_1]

30. 3-oxoacyl-[acyl-carrier-protein] reductase (n-C14:0), EC 2.3.1.86
   3-Oxotetradecanoyl-[acyl-carrier protein] + H+ + NADPH <-> (R)-3-Hydroxytetradecanoyl-[acyl-carrier protein] + NADP+  (cytosol)
   Genes: AYW78_RS07510 [WP_027692288_1]

31. 3-hydroxyacyl-[acyl-carrier-protein] dehydratase (n-C14:0), EC 4.2.1.59
   (R)-3-Hydroxytetradecanoyl-[acyl-carrier protein] -> H2O + Trans-Tetradec-2-enoyl-[acyl-carrier protein]  (cytosol)

32. Enoyl-[acyl-carrier-protein] reductase (NADH) (n-C14:0), EC 2.3.1.-
   H+ + NADH + Trans-Tetradec-2-enoyl-[acyl-carrier protein] -> Myristoyl-ACP (n-C14:0ACP) + NAD+  (cytosol)

33. Acyl-[acyl-carrier-protein] synthetase  (n-C10:0), EC 6.2.1.20
   Acyl carrier protein + ATP + Decanoate (n-C10:0) -> AMP + Decanoyl-ACP (n-C10:0ACP) + Diphosphate  (cytosol)
   Genes: AYW78_RS01425 [WP_082038219_1]

34. 3-oxoacyl-[acyl-carrier-protein] synthase (n-C12:0), EC 2.3.1.86
   Decanoyl-ACP (n-C10:0ACP) + H+ + Malonyl-[acyl-carrier protein] -> 3-Oxododecanoyl-[acyl-carrier protein] + Acyl carrier protein + CO2  (cytosol)
   Genes: AYW78_RS06305 [WP_027691201_1] or AYW78_RS04225 [WP_042734153_1] or AYW78_RS04140 [WP_042734158_1]

35. 3-oxoacyl-[acyl-carrier-protein] reductase (n-C12:0), EC 2.3.1.86
   3-Oxododecanoyl-[acyl-carrier protein] + H+ + NADPH <-> (R)-3-Hydroxydodecanoyl-[acyl-carrier protein] + NADP+  (cytosol)
   Genes: AYW78_RS07510 [WP_027692288_1]

36. 3-hydroxyacyl-[acyl-carrier-protein] dehydratase (n-C12:0), EC 4.2.1.59
   (R)-3-Hydroxydodecanoyl-[acyl-carrier protein] -> H2O + Trans-Dodec-2-enoyl-[acyl-carrier protein]  (cytosol)

37. Enoyl-[acyl-carrier-protein] reductase (NADH) (n-C12:0), EC 2.3.1.-
   H+ + NADH + Trans-Dodec-2-enoyl-[acyl-carrier protein] -> Dodecanoyl-ACP (n-C12:0ACP) + NAD+  (cytosol)

38. Acyl-[acyl-carrier-protein] synthetase  (n-C8:0), EC 6.2.1.
   Acyl carrier protein + ATP + Octanoate (n-C8:0) -> AMP + Octanoyl-ACP (n-C8:0ACP) + Diphosphate  (cytosol)
   Genes: AYW78_RS01425 [WP_082038219_1]

39. 3-oxoacyl-[acyl-carrier-protein] synthase (n-C10:0), EC 2.3.1.86
   H+ + Malonyl-[acyl-carrier protein] + Octanoyl-ACP (n-C8:0ACP) -> 3-Oxodecanoyl-[acyl-carrier protein] + Acyl carrier protein + CO2  (cytosol)
   Genes: AYW78_RS06305 [WP_027691201_1] or AYW78_RS04225 [WP_042734153_1] or AYW78_RS04140 [WP_042734158_1]

40. 3-oxoacyl-[acyl-carrier-protein] reductase (n-C10:0), EC 2.3.1.86
   3-Oxodecanoyl-[acyl-carrier protein] + H+ + NADPH <-> (R)-3-Hydroxydecanoyl-[acyl-carrier protein] + NADP+  (cytosol)
   Genes: AYW78_RS07510 [WP_027692288_1]

41. 3-hydroxyacyl-[acyl-carrier-protein] dehydratase (n-C10:0), EC 4.2.1.59
   (R)-3-Hydroxydecanoyl-[acyl-carrier protein] -> H2O + Trans-Dec-2-enoyl-[acyl-carrier protein]  (cytosol)

42. Trans-2-decenoyl-ACP isomerase
   Trans-Dec-2-enoyl-[acyl-carrier protein] <-> Cis-dec-3-enoyl-[acyl-carrier protein] (n-C10:1)  (cytosol)

43. 3-oxoacyl-[acyl-carrier-protein] synthase (n-C12:1), EC 2.3.1.41
   Cis-dec-3-enoyl-[acyl-carrier protein] (n-C10:1) + H+ + Malonyl-[acyl-carrier protein] -> 3-oxo-cis-dodec-5-enoyl-[acyl-carrier protein] + Acyl carrier protein + CO2  (cytosol)
   Genes: AYW78_RS06305 [WP_027691201_1] or AYW78_RS04225 [WP_042734153_1]

44. 3-oxoacyl-[acyl-carrier-protein] reductase (n-C12:1), EC 1.1.1.100
   3-oxo-cis-dodec-5-enoyl-[acyl-carrier protein] + H+ + NADPH -> (R)-3-hydroxy-cis-dodec-5-enoyl-[acyl-carrier protein] + NADP+  (cytosol)
   Genes: AYW78_RS07510 [WP_027692288_1]

45. 3-hydroxyacyl-[acyl-carrier-protein] dehydratase (n-C12:1), EC 4.2.1.61
   (R)-3-hydroxy-cis-dodec-5-enoyl-[acyl-carrier protein] -> H2O + Trans-3-cis-5-dodecenoyl-[acyl-carrier protein]  (cytosol)

46. Enoyl-[acyl-carrier-protein] reductase (NADPH) (n-C12:1), EC 1.3.1.10
   H+ + NADPH + Trans-3-cis-5-dodecenoyl-[acyl-carrier protein] -> Cis-dodec-5-enoyl-[acyl-carrier protein] (n-C12:1) + NADP+  (cytosol)

47. 3-oxoacyl-[acyl-carrier-protein] synthase (n-C14:1), EC 2.3.1.41
   Cis-dodec-5-enoyl-[acyl-carrier protein] (n-C12:1) + H+ + Malonyl-[acyl-carrier protein] -> 3-oxo-cis-myristol-7-eoyl-[acyl-carrier protein] + Acyl carrier protein + CO2  (cytosol)
   Genes: AYW78_RS06305 [WP_027691201_1] or AYW78_RS04225 [WP_042734153_1]

48. 3-oxoacyl-[acyl-carrier-protein] reductase (n-C14:1), EC 1.1.1.100
   3-oxo-cis-myristol-7-eoyl-[acyl-carrier protein] + H+ + NADPH -> (R)-3-hydroxy-cis-myristol-7-eoyl-[acyl-carrier protein] + NADP+  (cytosol)
   Genes: AYW78_RS07510 [WP_027692288_1]

49. 3-hydroxyacyl-[acyl-carrier-protein] dehydratase (n-C14:1), EC 4.2.1.61
   (R)-3-hydroxy-cis-myristol-7-eoyl-[acyl-carrier protein] -> H2O + Trans-3-cis-7-myristoleoyl-[acyl-carrier protein]  (cytosol)

50. Enoyl-[acyl-carrier-protein] reductase (NADPH) (n-C14:1), EC 1.3.1.10
   H+ + NADPH + Trans-3-cis-7-myristoleoyl-[acyl-carrier protein] -> NADP+ + Cis-tetradec-7-enoyl-[acyl-carrier protein] (n-C14:1)  (cytosol)

51. D-alanine-D-alanine ligase (reversible), EC 6.3.2.4
   2 D-Alanine + ATP <-> ADP + D-Alanyl-D-alanine + H+ + Phosphate  (cytosol)
   Genes: vanA [WP_027692171_1] or WP_027692759.1

52. UDP-N-acetylmuramoyl-L-alanyl-D-glutamyl-meso-2,6-diaminopimeloyl-D-alanyl-D-alanine synthetase, EC 6.3.2.10
   D-Alanyl-D-alanine + ATP + UDP-N-acetylmuramoyl-L-alanyl-D-gamma-glutamyl-meso-2,6-diaminopimelate -> ADP + H+ + Phosphate + UDP-N-acetylmuramoyl-L-alanyl-D-glutamyl-meso-2,6-diaminopimeloyl-D-alanyl-D-alanine  (cytosol)
   Genes: AYW78_RS06720 [WP_027691966_1]

53. Phospho-N-acetylmuramoyl-pentapeptide-transferase (meso-2,6-diaminopimelate), EC 2.7.8.13
   Undecaprenyl phosphate + UDP-N-acetylmuramoyl-L-alanyl-D-glutamyl-meso-2,6-diaminopimeloyl-D-alanyl-D-alanine -> Undecaprenyl-diphospho-N-acetylmuramoyl-L-alanyl-D-glutamyl-meso-2,6-diaminopimeloyl-D-alanyl-D-alanine + UMP  (cytosol)
   Genes: mraY [WP_027691965_1]

54. UDP-N-acetylglucosamine-N-acetylmuramyl-(pentapeptide)pyrophosphoryl-undecaprenol N-acetylglucosamine transferase, EC 2.4.1.227
   UDP-N-acetyl-D-glucosamine + Undecaprenyl-diphospho-N-acetylmuramoyl-L-alanyl-D-glutamyl-meso-2,6-diaminopimeloyl-D-alanyl-D-alanine -> H+ + Undecaprenyl-diphospho-N-acetylmuramoyl-(N-acetylglucosamine)-L-ala-D-glu-meso-2,6-diaminopimeloyl-D-ala-D-ala + UDP  (cytosol)
   Genes: AYW78_RS06700 [WP_027691963_1]

55. Fatty-acid-CoA ligase (decanoate transport via vectoral Co-A coupling)
   ATP [cytosol] + CoA [cytosol] + Decanoate (n-C10:0) [periplasm] + H+ [periplasm] -> AMP [cytosol] + Decanoyl-CoA (n-C10:0CoA) [cytosol] + H+ [cytosol] + Diphosphate [cytosol]
   Genes: AYW78_RS05890 [WP_042734043_1] or AYW78_RS01425 [WP_082038219_1]

56. Fatty-acid-CoA thioesterase (decanoate), EC 3.1.2.2
   Decanoyl-CoA (n-C10:0CoA) + H2O -> CoA + Decanoate (n-C10:0) + H+  (cytosol)

57. Fatty-acid-CoA ligase (dodecanoate transport via vectoral Co-A coupling)
   ATP [cytosol] + CoA [cytosol] + Dodecanoate (n-C12:0) [periplasm] + H+ [periplasm] -> AMP [cytosol] + Dodecanoyl-CoA (n-C12:0CoA) [cytosol] + H+ [cytosol] + Diphosphate [cytosol]
   Genes: AYW78_RS05890 [WP_042734043_1] or AYW78_RS01425 [WP_082038219_1]

58. Fatty-acid-CoA thioesterase (dodecanoate), EC 3.1.2.2
   Dodecanoyl-CoA (n-C12:0CoA) + H2O -> CoA + Dodecanoate (n-C12:0) + H+  (cytosol)

59. Fatty-acid-CoA ligase (tetradecanoate transport via vectoral Co-A coupling)
   ATP [cytosol] + CoA [cytosol] + H+ [periplasm] + Tetradecanoate (n-C14:0) [periplasm] -> AMP [cytosol] + H+ [cytosol] + Diphosphate [cytosol] + Tetradecanoyl-CoA (n-C14:0CoA) [cytosol]
   Genes: AYW78_RS05890 [WP_042734043_1] or AYW78_RS01425 [WP_082038219_1]

60. Fatty-acid-CoA thioesterase (tetradecanoate), EC 3.1.2.2
   H2O + Tetradecanoyl-CoA (n-C14:0CoA) -> CoA + H+ + Tetradecanoate (n-C14:0)  (cytosol)

61. Fatty-acid-CoA ligase (tetradecenoate transport via vectoral Co-A coupling)
   ATP [cytosol] + CoA [cytosol] + H+ [periplasm] + Tetradecenoate (n-C14:1) [periplasm] -> AMP [cytosol] + H+ [cytosol] + Diphosphate [cytosol] + Tetradecenoyl-CoA (n-C14:1CoA) [cytosol]
   Genes: AYW78_RS05890 [WP_042734043_1] or AYW78_RS01425 [WP_082038219_1]

62. Fatty-acid-CoA thioesterase (tetradecenoate)
   H2O + Tetradecenoyl-CoA (n-C14:1CoA) -> CoA + H+ + Tetradecenoate (n-C14:1)  (cytosol)

63. Fatty-acid-CoA ligase (hexadecanoate transport via vectoral Co-A coupling)
   ATP [cytosol] + CoA [cytosol] + H+ [periplasm] + Hexadecanoate (n-C16:0) [periplasm] -> AMP [cytosol] + H+ [cytosol] + Palmitoyl-CoA (n-C16:0CoA) [cytosol] + Diphosphate [cytosol]
   Genes: AYW78_RS05890 [WP_042734043_1] or AYW78_RS01425 [WP_082038219_1]

64. Fatty-acid-CoA thioesterase (hexadecanoate), EC 3.1.2.22
   H2O + Palmitoyl-CoA (n-C16:0CoA) -> CoA + H+ + Hexadecanoate (n-C16:0)  (cytosol)

65. Fatty-acid-CoA ligase (hexadecenoate transport via vectoral Co-A coupling)
   ATP [cytosol] + CoA [cytosol] + H+ [periplasm] + Hexadecenoate (n-C16:1) [periplasm] -> AMP [cytosol] + H+ [cytosol] + Hexadecenoyl-CoA (n-C16:1CoA) [cytosol] + Diphosphate [cytosol]
   Genes: AYW78_RS05890 [WP_042734043_1] or AYW78_RS01425 [WP_082038219_1]

66. Fatty-acid-CoA thioesterase (hexadecenoate)
   H2O + Hexadecenoyl-CoA (n-C16:1CoA) -> CoA + H+ + Hexadecenoate (n-C16:1)  (cytosol)

67. Fatty-acid-CoA ligase (octadecanoate transport via vectoral Co-A coupling)
   ATP [cytosol] + CoA [cytosol] + H+ [periplasm] + Octadecanoate (n-C18:0) [periplasm] -> AMP [cytosol] + H+ [cytosol] + Diphosphate [cytosol] + Stearoyl-CoA (n-C18:0CoA) [cytosol]
   Genes: AYW78_RS05890 [WP_042734043_1] or AYW78_RS01425 [WP_082038219_1]

68. Fatty-acid-CoA thioesterase (octadecanoate), EC 3.1.2.2
   H2O + Stearoyl-CoA (n-C18:0CoA) -> CoA + H+ + Octadecanoate (n-C18:0)  (cytosol)

69. Fatty-acid-CoA ligase (octadecenoate transport via vectoral Co-A coupling)
   ATP [cytosol] + CoA [cytosol] + H+ [periplasm] + Octadecenoate (n-C18:1) [periplasm] -> AMP [cytosol] + H+ [cytosol] + Octadecenoyl-CoA (n-C18:1CoA) [cytosol] + Diphosphate [cytosol]
   Genes: AYW78_RS05890 [WP_042734043_1] or AYW78_RS01425 [WP_082038219_1]

70. Fatty-acid-CoA thioesterase (octadecenoate)
   H2O + Octadecenoyl-CoA (n-C18:1CoA) -> CoA + H+ + Octadecenoate (n-C18:1)  (cytosol)

71. Fatty-acid-CoA ligase (hexanoate transport via vectoral Co-A coupling)
   ATP [cytosol] + CoA [cytosol] + H+ [periplasm] + Hexanoate (n-C6:0) [periplasm] -> AMP [cytosol] + H+ [cytosol] + Hexanoyl-CoA (n-C6:0CoA) [cytosol] + Diphosphate [cytosol]
   Genes: AYW78_RS05890 [WP_042734043_1] or AYW78_RS01425 [WP_082038219_1]

72. Fatty-acid-CoA thioesterase (hexanoate)
   H2O + Hexanoyl-CoA (n-C6:0CoA) -> CoA + H+ + Hexanoate (n-C6:0)  (cytosol)

73. Fatty-acid-CoA ligase (octanoate transport via vectoral Co-A coupling)
   ATP [cytosol] + CoA [cytosol] + H+ [periplasm] + Octanoate (n-C8:0) [periplasm] -> AMP [cytosol] + H+ [cytosol] + Octanoyl-CoA (n-C8:0CoA) [cytosol] + Diphosphate [cytosol]
   Genes: AYW78_RS05890 [WP_042734043_1] or AYW78_RS01425 [WP_082038219_1]

74. Fatty-acid-CoA thioesterase (octanoate)
   H2O + Octanoyl-CoA (n-C8:0CoA) -> CoA + H+ + Octanoate (n-C8:0)  (cytosol)

75. Glucosamine-1-phosphate N-acetyltransferase, EC 2.3.1.157
   Acetyl-CoA + D-Glucosamine 1-phosphate -> N-Acetyl-D-glucosamine 1-phosphate + CoA + H+  (cytosol)
   Genes: glmU [WP_027692421_1]

76. UDP-N-acetylglucosamine diphosphorylase, EC 2.7.7.23
   N-Acetyl-D-glucosamine 1-phosphate + H+ + UTP -> Diphosphate + UDP-N-acetyl-D-glucosamine  (cytosol)
   Genes: glmU [WP_027692421_1]

77. UDP-N-acetylglucosamine 1-carboxyvinyltransferase, EC 2.5.1.7
   Phosphoenolpyruvate + UDP-N-acetyl-D-glucosamine -> Phosphate + UDP-N-acetyl-3-O-(1-carboxyvinyl)-D-glucosamine  (cytosol)
   Genes: murA [WP_027691552_1]

78. UDP-N-acetylenolpyruvoylglucosamine reductase, EC 1.3.1.98
   H+ + NADPH + UDP-N-acetyl-3-O-(1-carboxyvinyl)-D-glucosamine -> NADP+ + UDP-N-acetylmuramate  (cytosol)
   Genes: AYW78_RS01810 [WP_027691878_1]

79. UDP-N-acetylmuramoyl-L-alanine synthetase, EC 6.3.2.8
   L-Alanine + ATP + UDP-N-acetylmuramate -> ADP + H+ + Phosphate + UDP-N-acetylmuramoyl-L-alanine  (cytosol)
   Genes: murC [WP_027691962_1]

80. UDP-N-acetylmuramoyl-L-alanyl-D-glutamate synthetase, EC 6.3.2.9
   ATP + D-Glutamate + UDP-N-acetylmuramoyl-L-alanine -> ADP + H+ + Phosphate + UDP-N-acetylmuramoyl-L-alanyl-D-glutamate  (cytosol)
   Genes: murD [WP_042734009_1]

81. UDP-N-acetylmuramoyl-L-alanyl-D-glutamyl-meso-2,6-diaminopimelate synthetase, EC 6.3.2.13
   Meso-2,6-Diaminoheptanedioate + ATP + UDP-N-acetylmuramoyl-L-alanyl-D-glutamate -> ADP + H+ + Phosphate + UDP-N-acetylmuramoyl-L-alanyl-D-gamma-glutamyl-meso-2,6-diaminopimelate  (cytosol)
   Genes: AYW78_RS06725 [WP_027691967_1] or AYW78_RS05420 [WP_052493488_1]

82. Alpha-D-glucose cytidylyltransferase, EC 2.7.7.33
   CTP + D-Glucose 1-phosphate + H+ <-> Diphosphate + CDP-glucose  (cytosol)

83. CDP glucose 4 6 dehydratase, EC 4.2.1.45
   CDP-glucose -> H2O + CDP-4-dehydro-6-deoxy-D-glucose  (cytosol)

84. CDP 4 dehydro 6 deoxyglucose reductase
   H+ + NADH + CDP-4-dehydro-6-deoxy-D-glucose -> H2O + NAD+ + CDP-4-dehydro-3-6-dideoxy-D-glucose  (cytosol)

85. CDP abequose synthase
   H+ + NADH + CDP-4-dehydro-3-6-dideoxy-D-glucose -> NAD+ + CDP-abequose  (cytosol)

86. Glucose-1-phosphate thymidylyltransferase, EC 2.7.7.24
   DTTP + D-Glucose 1-phosphate + H+ -> DTDPglucose + Diphosphate  (cytosol)
   Genes: rfbA [WP_027691739_1] or AYW78_RS02750 [WP_042734266_1]

87. DTDPglucose 4,6-dehydratase, EC 4.2.1.46
   DTDPglucose -> DTDP-4-dehydro-6-deoxy-D-glucose + H2O  (cytosol)
   Genes: rfbB [WP_027691618_1] or AYW78_RS02745 [WP_027691734_1]

88. DTDP-4-dehydrorhamnose 3,5-epimerase, EC 5.1.3.13
   DTDP-4-dehydro-6-deoxy-D-glucose -> DTDP-4-dehydro-6-deoxy-L-mannose  (cytosol)
   Genes: rfbC [WP_042734683_1]

89. DTDP-4-dehydrorhamnose reductase, EC 1.1.1.133
   DTDP-4-dehydro-6-deoxy-L-mannose + H+ + NADPH -> DTDP-L-rhamnose + NADP+  (cytosol)
   Genes: rfbD [WP_042733706_1] or WP_082038185.1

90. UTP-glucose-1-phosphate uridylyltransferase (irreversible), EC 2.7.7.9
   D-Glucose 1-phosphate + H+ + UTP -> Diphosphate + UDPglucose  (cytosol)
   Genes: galU [WP_042733913_1]

91. UDPglucose 6-dehydrogenase, EC 1.1.1.22
   H2O + 2 NAD+ + UDPglucose -> 3 H+ + 2 NADH + UDP-D-glucuronate  (cytosol)
   Genes: AYW78_RS02155 [WP_042734307_1]

92. Glutamine-fructose-6-phosphate transaminase, EC 2.6.1.16
   D-Fructose 6-phosphate + L-Glutamine -> D-Glucosamine 6-phosphate + L-Glutamate  (cytosol)
   Genes: glmS [WP_042733874_1]

93. Phosphoglucosamine mutase, EC 5.4.2.10
   D-Glucosamine 1-phosphate <-> D-Glucosamine 6-phosphate  (cytosol)
   Genes: pgm [WP_042734482_1]

94. Glutamate racemase, EC 5.1.1.3
   D-Glutamate <-> L-Glutamate  (cytosol)
   Genes: murI [WP_042733942_1]

95. Myo-inositol 1-phosphatase, EC 3.1.3.25
   H2O + 1D-myo-Inositol 1-phosphate -> Myo-Inositol + Phosphate  (cytosol)
   Genes: AYW78_RS07700 [WP_027692363_1] or AYW78_RS01730 [WP_042734341_1]

96. Murein polymerizing transglycosylase
   2 Undecaprenyl-diphospho-N-acetylmuramoyl-(N-acetylglucosamine)-L-ala-D-glu-meso-2,6-diaminopimeloyl-D-ala-D-ala -> 2 H+ + Two linked disacharide pentapeptide murein units (uncrosslinked, middle of chain) + 2 Undecaprenyl diphosphate  (extracellular space)
   Genes: AYW78_RS04060 [WP_042734164_1]

97. Murein crosslinking transpeptidase 1A:(A2pm->D-ala) (periplasm)
   Two linked disacharide pentapeptide murein units (uncrosslinked, middle of chain) -> D-Alanine + Two disacharide linked murein units, pentapeptide crosslinked tetrapeptide (A2pm->D-ala) (middle of chain)  (extracellular space)
   Genes: AYW78_RS04060 [WP_042734164_1]

98. Murein crosslinking transpeptidase 1B:(A2pm->A2pm) (periplasm)
   Two linked disacharide pentapeptide murein units (uncrosslinked, middle of chain) -> D-Alanyl-D-alanine + Two disacharide linked murein units, pentapeptide corsslinked tripeptide (A2pm->A2pm) (middle of chain)  (extracellular space)
   Genes: AYW78_RS04060 [WP_042734164_1]

99. Murein polymerizing transglycosylase 2 (three linked units)
   Two linked disacharide pentapeptide murein units (uncrosslinked, middle of chain) + Undecaprenyl-diphospho-N-acetylmuramoyl-(N-acetylglucosamine)-L-ala-D-glu-meso-2,6-diaminopimeloyl-D-ala-D-ala -> H+ + Three linked disacharide pentapeptide murein units (uncrosslinked, middle of chain) + Undecaprenyl diphosphate  (extracellular space)
   Genes: AYW78_RS04060 [WP_042734164_1]

100. Murein crosslinking transpeptidase 1A:(A2pm->D-ala) (periplasm)
   Three linked disacharide pentapeptide murein units (uncrosslinked, middle of chain) -> 2 D-Alanine + Three disacharide linked murein units (pentapeptide crosslinked tetrapeptide (A2pm->D-ala) tetrapeptide corsslinked tetrapeptide (A2pm->D-ala)) (middle of chain)  (extracellular space)
   Genes: AYW78_RS04060 [WP_042734164_1]

101. O-antigen Acetyl-Transferase
   Acetyl-CoA + Undecaprenyl diphosphate galactose-rhamnose-mannose-abequose -> CoA + Undecaprenyl diphosphate galactose-rhamnose-mannose-abequose-acetyl  (cytosol)

102. Undecaprenyl-diphosphatase
   H2O + Undecaprenyl diphosphate -> H+ + Phosphate + Undecaprenyl phosphate  (cytosol)
   Genes: AYW78_RS05185 [WP_027691372_1]

103. GDP-mannose phyrophosphatase, EC 3.6.1.21
   GDP-D-mannose + H2O -> GMP + 2 H+ + D-Mannose 1-phosphate  (cytosol)
   Genes: AYW78_RS01710 [WP_027691888_1]

104. Mannose-1-phosphate guanylyltransferase (GDP), EC 2.7.7.22
   GDP + H+ + D-Mannose 1-phosphate -> GDP-D-mannose + Phosphate  (cytosol)
   Genes: AYW78_RS02550 [WP_027691767_1]

Subsystem: Cell Envelope Biosynthesis